Organism: Trichococcus shcherbakoviae subsp. psychrophilus. Proteins placed by automatic annotation (unreviewed entries).

Sub-pathway: (S)-tetrahydrodipicolinate from L-aspartate
Step 1 of 4: aspartate kinase (EC 2.7.2.4). Genes: FHK04_00820 (A0A5C5EA01)
  L-aspartate + ATP = 4-phospho-L-aspartate + ADP [RHEA:23776]
Step 2 of 4: aspartate-semialdehyde dehydrogenase (EC 1.2.1.11). Genes: asd (FHK04_07155, A0A5C5E8C8)
  L-aspartate 4-semialdehyde + phosphate + NADP(+) = 4-phospho-L-aspartate + NADPH + H(+) [RHEA:24284]
Step 3 of 4: 4-hydroxy-tetrahydrodipicolinate synthase (EC 4.3.3.7). Genes: dapA (FHK04_02195, A0A5C5ED00)
  L-aspartate 4-semialdehyde + pyruvate = (2S,4S)-4-hydroxy-2,3,4,5-tetrahydrodipicolinate + H2O + H(+) [RHEA:34171]
Step 4 of 4: 4-hydroxy-tetrahydrodipicolinate reductase (EC 1.17.1.8). Genes: dapB (FHK04_06455, A0A5C5E7F5)
  (S)-2,3,4,5-tetrahydrodipicolinate + NADP(+) + H2O = (2S,4S)-4-hydroxy-2,3,4,5-tetrahydrodipicolinate + NADPH + H(+) [RHEA:35331]
  (S)-2,3,4,5-tetrahydrodipicolinate + NAD(+) + H2O = (2S,4S)-4-hydroxy-2,3,4,5-tetrahydrodipicolinate + NADH + H(+) [RHEA:35323]

Sub-pathway: LL-2,6-diaminopimelate from (S)-tetrahydrodipicolinate (acetylase route)
Step 1 of 3: tetrahydrodipicolinate N-acetyltransferase (EC 2.3.1.89). Genes: dapD (FHK04_00480, A0A5C5E9L2)
  (S)-2,3,4,5-tetrahydrodipicolinate + acetyl-CoA + H2O = L-2-acetamido-6-oxoheptanedioate + CoA [RHEA:13085]

Pathway: L-lysine biosynthesis via DAP pathway (amino-acid biosynthesis) in Trichococcus shcherbakoviae subsp. psychrophilus.
